# Nicotinate and nicotinamide metabolism - Metarhizium robertsii
KEGG pathway maj00760
Organism: Metarhizium robertsii (Eukaryotes > Fungi > Ascomycetes > Sordariomycetes)
Derived from the reference map by orthology, which does not show that the pathway is active here.
Class: Metabolism > Metabolism of cofactors and vitamins

## Reactions
- Nicotinate D-ribonucleotide <=> Deamino-NAD+. ATP + Nicotinate D-ribonucleotide <=> Diphosphate + Deamino-NAD+ (R03005, EC 2.7.7.1, 2.7.7.18). Catalysed by nicotinamide mononucleotide adenylyltransferase: MAA_02139; nicotinamide-nucleotide adenylyltransferase: MAA_10739.
- Deamino-NAD+ => NAD+. ATP + Deamino-NAD+ + L-Glutamine + H2O <=> AMP + Diphosphate + NAD+ + L-Glutamate (R00257, EC 6.3.5.1). Catalysed by NAD+ synthase (glutamine-hydrolysing): MAA_02987.
- Succinate semialdehyde => Succinate. Succinate semialdehyde + NAD+ + H2O <=> Succinate + NADH + H+ (R00713, EC 1.2.1.16). Catalysed by succinate-semialdehyde dehydrogenase / glutarate-semialdehyde dehydrogenase: MAA_00724, MAA_10280.
- Succinate semialdehyde => Succinate. Succinate semialdehyde + NADP+ + H2O <=> Succinate + NADPH + H+ (R00714, EC 1.2.1.16, 1.2.1.79). Catalysed by succinate-semialdehyde dehydrogenase / glutarate-semialdehyde dehydrogenase: MAA_00724, MAA_10280.
- Nicotinate D-ribonucleotide <=> Nicotinate. Nicotinate D-ribonucleotide + Diphosphate + ADP + Orthophosphate <=> Nicotinate + 5-Phospho-alpha-D-ribose 1-diphosphate + ATP + H2O + H+ (R01724, EC 6.3.4.21). Catalysed by nicotinate phosphoribosyltransferase: MAA_05164.
- Nicotinate D-ribonucleotide => Nicotinate D-ribonucleoside. Nicotinate D-ribonucleotide + H2O <=> Nicotinate D-ribonucleoside + Orthophosphate (R03346, EC 3.1.3.5, 3.1.3.-). Catalysed by 5'/3'-nucleotidase: MAA_10460; IMP and pyridine-specific 5'-nucleotidase: MAA_03704; pyrimidine and pyridine-specific 5'-nucleotidase: MAA_05030.
- Nicotinate D-ribonucleoside => Nicotinate D-ribonucleotide. Nicotinate D-ribonucleotide + ADP <=> Nicotinate D-ribonucleoside + ATP (R03347, EC 2.7.1.173). Catalysed by nicotinamide/nicotinate riboside kinase: MAA_05394.
- Nicotinate D-ribonucleoside => Nicotinate. Nicotinate D-ribonucleoside + H2O <=> Nicotinate + D-Ribose (R10046, EC 3.2.2.3). Catalysed by uridine nucleosidase: MAA_04027.
- Deamino-NAD+ => Nicotinate D-ribonucleotide. Deamino-NAD+ + H2O <=> AMP + Nicotinate D-ribonucleotide (R03004, EC 3.6.1.22). Catalysed by NAD+ diphosphatase: MAA_03428.
- Nicotinamide => Nicotinate. Nicotinamide + H2O <=> Nicotinate + Ammonia (R01268, EC 3.5.1.19). Catalysed by nicotinamidase: MAA_05257.
- NAD+ => Nicotinamide D-ribonucleotide. NAD+ + H2O <=> AMP + Nicotinamide D-ribonucleotide (R00103, EC 3.6.1.22). Catalysed by NAD+ diphosphatase: MAA_03428.
- Nicotinamide D-ribonucleotide <=> NAD+. ATP + Nicotinamide D-ribonucleotide <=> Diphosphate + NAD+ (R00137, EC 2.7.7.1, 2.7.7.18). Catalysed by nicotinamide mononucleotide adenylyltransferase: MAA_02139; nicotinamide-nucleotide adenylyltransferase: MAA_10739.
- NAD+ => NADP+. ATP + NAD+ <=> ADP + NADP+ (R00104, EC 2.7.1.23). Catalysed by NAD+ kinase: MAA_03974, MAA_07294.
- NAD+ => Nicotinamide. NAD+ + Histone N6-acetyl-L-lysine + H2O <=> Nicotinamide + Histone-L-lysine + O-Acetyl-ADP-ribose + H+ (R10633, EC 2.3.1.286). Catalysed by NAD-dependent protein deacetylase SIR2: MAA_01056, MAA_02098, MAA_04246; NAD-dependent protein deacetylase/lipoamidase sirtuin 4: MAA_03456; NAD-dependent protein deacetylase sirtuin 5: MAA_02065.
- NAD+ => Nicotinamide. NAD+ + Protein N6-acetyl-L-lysine + H2O <=> Nicotinamide + Protein lysine + O-Acetyl-ADP-ribose + H+ (R10634, EC 2.3.1.286). Catalysed by NAD-dependent protein deacetylase SIR2: MAA_01056, MAA_02098, MAA_04246; NAD-dependent protein deacetylase/lipoamidase sirtuin 4: MAA_03456; NAD-dependent protein deacetylase sirtuin 5: MAA_02065.
- NAD+ <=> NADP+. NADPH + NAD+ + H+ <=> NADP+ + NADH + H+ (R13176, EC 7.1.1.1). Catalysed by proton-translocating NAD(P)+ transhydrogenase: MAA_01323.
- Nicotinamide D-ribonucleotide => Nicotinamide-beta-riboside. Nicotinamide D-ribonucleotide + H2O <=> Nicotinamide-beta-riboside + Orthophosphate (R02323, EC 3.1.3.5, 3.1.3.-). Catalysed by 5'/3'-nucleotidase: MAA_10460; IMP and pyridine-specific 5'-nucleotidase: MAA_03704; pyrimidine and pyridine-specific 5'-nucleotidase: MAA_05030.
- Nicotinamide-beta-riboside => Nicotinamide. Nicotinamide-beta-riboside + H2O <=> Nicotinamide + D-Ribose (R01273, EC 3.2.2.3). Catalysed by uridine nucleosidase: MAA_04027.
- Nicotinamide-beta-riboside => Nicotinamide D-ribonucleotide. ATP + Nicotinamide-beta-riboside <=> ADP + Nicotinamide D-ribonucleotide (R02324, EC 2.7.1.22). Catalysed by nicotinamide/nicotinate riboside kinase: MAA_05394.
